A KEGG organism pathway
Organism: Pseudomonas sediminis (Prokaryotes > Bacteria > other Gammaproteobacteria > Pseudomonas)
Derived from the reference map by orthology, which does not show that the pathway is active here.

## Interactions and regulation (reference wiring, genes placed by orthology)
- HNQ25_03650 [cheA]/HNQ25_10640 [cheA] activates HNQ25_03660 [cheY]/HNQ25_10630 [cheY], HNQ25_00720 [cheB]/HNQ25_03620 [cheB]/HNQ25_10645 [cheB] and HNQ25_10345 [cheV]/HNQ25_13010 [cheV]/HNQ25_16570 [cheV] by phosphorylation.
- HNQ25_00720 [cheB]/HNQ25_03620 [cheB]/HNQ25_10645 [cheB] activates and inhibits HNQ25_00055 [mcp] group (HNQ25_00055 [mcp], HNQ25_00405 [mcp], HNQ25_02785 [mcp], HNQ25_03640 [mcp], HNQ25_03665 [mcp], HNQ25_05355 [mcp], HNQ25_06205 [mcp], HNQ25_06380 [mcp], HNQ25_07235 [mcp], HNQ25_08095 [mcp], HNQ25_09015 [mcp], HNQ25_09140 [mcp], HNQ25_09590 [mcp], HNQ25_10020 [mcp], HNQ25_11655 [mcp], HNQ25_11665 [mcp], HNQ25_13095 [mcp], HNQ25_13185 [mcp], HNQ25_13765 [mcp], HNQ25_13855 [mcp], HNQ25_14445 [mcp], HNQ25_15755 [mcp], HNQ25_18475 [mcp], HNQ25_18500 [mcp], HNQ25_20295 [mcp], HNQ25_20585 [mcp], HNQ25_20690 [mcp], HNQ25_22690 [mcp]) and HNQ25_11045 [aer]/HNQ25_15270 [aer] by demethylation.
- HNQ25_11045 [aer]/HNQ25_15270 [aer] activates the complex of HNQ25_03635 [cheW] group (HNQ25_03635 [cheW], HNQ25_03645 [cheW], HNQ25_10665 [cheW], HNQ25_10670 [cheW]) + HNQ25_03650 [cheA]/HNQ25_10640 [cheA].
- HNQ25_00055 [mcp] group activates the complex of HNQ25_03635 [cheW] group + HNQ25_03650 [cheA]/HNQ25_10640 [cheA].
- HNQ25_03660 [cheY]/HNQ25_10630 [cheY] acts indirectly on the complex of fliN + fliM/HNQ25_02530 [fliM] + fliG.
- The complex of fliN + fliM/HNQ25_02530 [fliM] + fliG acts indirectly on the complex of motA/HNQ25_10650 [motA] + motD/motB/HNQ25_00610 [motB].
- HNQ25_03625 [cheD] activates HNQ25_00055 [mcp] group and HNQ25_11045 [aer]/HNQ25_15270 [aer].
- HNQ25_00725 [cheR]/HNQ25_03630 [cheR]/HNQ25_10350 [cheR] activates and inhibits HNQ25_00055 [mcp] group and HNQ25_11045 [aer]/HNQ25_15270 [aer] by methylation.
- HNQ25_10635 [cheZ] inhibits HNQ25_03660 [cheY]/HNQ25_10630 [cheY] by dephosphorylation.
- fliN inhibits HNQ25_03660 [cheY]/HNQ25_10630 [cheY] by dephosphorylation.
- D-Ribose activates HNQ25_20905 [rbsB].
- Dipeptide activates HNQ25_02755 [dppA] group (HNQ25_02755 [dppA], HNQ25_20025 [dppA], HNQ25_20030 [dppA], HNQ25_20045 [dppA]).

## Genes
- HNQ25_00055: methyl-accepting chemotaxis protein [K03406]
- HNQ25_00405: methyl-accepting chemotaxis protein [K03406]
- HNQ25_02785: methyl-accepting chemotaxis protein [K03406]
- HNQ25_03640: MCP four helix bundle domain-containing protein [K03406]
- HNQ25_03665: methyl-accepting chemotaxis protein [K03406]
- HNQ25_05355: methyl-accepting chemotaxis protein [K03406]
- HNQ25_06205: methyl-accepting chemotaxis protein [K03406]
- HNQ25_06380: methyl-accepting chemotaxis protein [K03406]
- HNQ25_07235: methyl-accepting chemotaxis protein [K03406]
- HNQ25_08095: methyl-accepting chemotaxis protein [K03406]
- HNQ25_09015: methyl-accepting chemotaxis protein [K03406]
- HNQ25_09140: methyl-accepting chemotaxis protein [K03406]
- HNQ25_09590: PAS domain-containing methyl-accepting chemotaxis protein [K03406]
- HNQ25_10020: methyl-accepting chemotaxis protein [K03406]
- HNQ25_11655: methyl-accepting chemotaxis protein [K03406]
- HNQ25_11665: cache domain-containing protein [K03406]
- HNQ25_13095: methyl-accepting chemotaxis protein [K03406]
- HNQ25_13185: methyl-accepting chemotaxis protein [K03406]
- HNQ25_13765: methyl-accepting chemotaxis protein [K03406]
- HNQ25_13855: methyl-accepting chemotaxis protein [K03406]
- HNQ25_14445: methyl-accepting chemotaxis protein [K03406]
- HNQ25_15755: methyl-accepting chemotaxis protein [K03406]
- HNQ25_18475: methyl-accepting chemotaxis protein [K03406]
- HNQ25_18500: methyl-accepting chemotaxis protein [K03406]
- HNQ25_20295: methyl-accepting chemotaxis protein [K03406]
- HNQ25_20585: methyl-accepting chemotaxis protein [K03406]
- HNQ25_20690: methyl-accepting chemotaxis protein [K03406]
- HNQ25_22690: PAS domain S-box protein [K03406]
- HNQ25_11045: methyl-accepting chemotaxis protein [K03776]
- HNQ25_15270: methyl-accepting chemotaxis protein [K03776]
- HNQ25_20905: substrate-binding domain-containing protein [K10439]
- HNQ25_02755: ABC transporter substrate-binding protein [K12368]
- HNQ25_20025: ABC transporter substrate-binding protein [K12368]
- HNQ25_20030: ABC transporter substrate-binding protein [K12368]
- HNQ25_20045: ABC transporter substrate-binding protein [K12368]
- HNQ25_03650: chemotaxis protein CheA [K03407; EC 2.7.13.3]
- HNQ25_10640: chemotaxis protein CheA [K03407; EC 2.7.13.3]
- HNQ25_03635: purine-binding chemotaxis protein CheW [K03408]
- HNQ25_03645: purine-binding chemotaxis protein CheW [K03408]
- HNQ25_10665: chemotaxis protein CheW [K03408]
- HNQ25_10670: chemotaxis protein CheW [K03408]
- HNQ25_03660: response regulator [K03413]
- HNQ25_10630: chemotaxis response regulator CheY [K03413]
- HNQ25_10635: protein phosphatase CheZ [K03414]
- HNQ25_00720: chemotaxis protein CheB [K03412; EC 3.1.1.61, 3.5.1.44]
- HNQ25_03620: chemotaxis response regulator protein-glutamate methylesterase [K03412; EC 3.1.1.61, 3.5.1.44]
- HNQ25_10645: chemotaxis response regulator protein-glutamate methylesterase [K03412; EC 3.1.1.61, 3.5.1.44]
- HNQ25_10345: chemotaxis protein CheV [K03415]
- HNQ25_13010: chemotaxis protein CheV [K03415]
- HNQ25_16570: chemotaxis protein CheV [K03415]
- HNQ25_03625: chemotaxis protein CheD [K03411; EC 3.5.1.44]
- HNQ25_00725: protein-glutamate O-methyltransferase CheR [K00575; EC 2.1.1.80]
- HNQ25_03630: protein-glutamate O-methyltransferase CheR [K00575; EC 2.1.1.80]
- HNQ25_10350: protein-glutamate O-methyltransferase CheR [K00575; EC 2.1.1.80]
- fliG (HNQ25_02550): flagellar motor switch protein FliG [K02410]
- fliG (HNQ25_10530): flagellar motor switch protein FliG [K02410]
- HNQ25_02530: FliM/FliN family flagellar motor switch protein [K02416]
- fliM (HNQ25_10575): flagellar motor switch protein FliM [K02416]
- fliN (HNQ25_02525): flagellar motor switch protein FliN [K02417]
- fliN (HNQ25_10580): flagellar motor switch protein FliN [K02417]
- motA (HNQ25_00615): flagellar motor stator protein MotA [K02556]
- HNQ25_10650: flagellar motor protein [K02556]
- motA (HNQ25_21235): flagellar motor stator protein MotA [K02556]
- HNQ25_00610: OmpA family protein [K02557]
- motD (HNQ25_10655): flagellar motor protein MotD [K02557]
- motB (HNQ25_21230): flagellar motor protein MotB [K02557]

Name of this pathway: Bacterial chemotaxis - Pseudomonas sediminis
KEGG pathway psej02030
Class: Cellular Processes > Cell motility
